# Viral life cycle - HIV-1 - Macaca mulatta (rhesus monkey)
KEGG pathway mcc03250
Organism: Macaca mulatta (rhesus monkey) (Eukaryotes > Animals > Mammals > Primates)
Genes are placed on KEGG's reference pathway by orthology. The organism may not use every step.
Class: Genetic Information Processing > Information processing in viruses

Interactions and regulation (reference wiring, genes placed by orthology):
- HGS binds TSG101.
- PPIA/100430373 [PPIA] binds TNPO3.
- TNPO3 binds CPSF7/CPSF6.
- CPSF7/CPSF6 binds TNPO3.
- TNPO3 binds PPIA/100430373 [PPIA].
- RAN binds XPO1.
- AFF4 binds CDK9, CCNT1/CCNT2, ELL2/ELL3/ELL and MLLT1/MLLT3.
- CDK9 phosphorylates NELFA/NELFB/NELFCD and SUPT4H1/SUPT5H.

Genes:
- FURIN (715813): furin precursor [K01349; EC 3.4.21.75]
- CDK9 (699840): cyclin-dependent kinase 9 [K02211; EC 2.7.11.22, 2.7.11.23]
- 100430373: peptidyl-prolyl cis-trans isomerase A [K03767; EC 5.2.1.8]
- PPIA (574102): peptidyl-prolyl cis-trans isomerase A [K03767; EC 5.2.1.8]
- CCR5 (735311): C-C chemokine receptor type 5 [K04180]
- CXCR4 (707329): C-X-C chemokine receptor type 4 [K04189]
- CREBBP (704331): CREB-binding protein [K04498; EC 2.3.1.48]
- EP300 (706258): histone acetyltransferase p300 [K04498; EC 2.3.1.48]
- KAT2B (698283): histone acetyltransferase KAT2B isoform X1 [K06062; EC 2.3.1.48]
- KAT2A (706004): histone acetyltransferase KAT2A isoform X1 [K06062; EC 2.3.1.48]
- CD4 (713807): T-cell surface glycoprotein CD4 precursor [K06454]
- BST2 (719092): bone marrow stromal antigen 2 [K06731]
- RAN (709200): GTP-binding nuclear protein Ran [K07936]
- PIN1 (711095): peptidyl-prolyl cis-trans isomerase NIMA-interacting 1 [K09578; EC 5.2.1.8]
- MAP1B (574272): microtubule-associated protein 1B [K10429]
- MAP1A (710514): microtubule-associated protein 1A isoform X1 [K10429]
- MAP1S (719196): microtubule-associated protein 1S [K10429]
- TRIM5 (574288): tripartite motif-containing protein 5 [K10648; EC 2.3.2.27]
- SMARCB1 (699190): SWI/SNF-related matrix-associated actin-dependent regulator of chromatin subfamily B member 1 [K11648]
- RANBP2 (694823): E3 SUMO-protein ligase RanBP2 isoform X1 [K12172; EC 2.3.2.-]
- HGS (714385): hepatocyte growth factor-regulated tyrosine kinase substrate [K12182]
- TSG101 (693787): tumor susceptibility gene 101 protein [K12183]
- CHMP4B (709004): charged multivesicular body protein 4b [K12194]
- CHMP4A (715619): charged multivesicular body protein 4a [K12194]
- CHMP6 (718353): charged multivesicular body protein 6 [K12195]
- VPS4A (705277): vacuolar protein sorting-associated protein 4A [K12196]
- VPS4B (707614): vacuolar protein sorting-associated protein 4B [K12196]
- PDCD6IP (706636): programmed cell death 6-interacting protein isoform X1 [K12200]
- XPO1 (718063): exportin-1 [K14290]
- NUP153 (703888): nuclear pore complex protein Nup153 [K14296]
- CPSF7 (693730): cleavage and polyadenylation specificity factor subunit 7 isoform X1 [K14398]
- CPSF6 (718331): cleavage and polyadenylation specificity factor subunit 6 isoform X2 [K14398]
- MX1 (715186): interferon-induced GTP-binding protein Mx1 [K14754]
- MX2 (780935): interferon-induced GTP-binding protein Mx2 [K14754]
- SUPT4H1 (710214): transcription elongation factor SPT4 [K15171]
- SUPT5H (697337): transcription elongation factor SPT5 [K15172]
- NELFA (712689): negative elongation factor A [K15179]
- NELFB (704966): negative elongation factor B [K15180]
- NELFCD (696053): negative elongation factor C/D [K15181]
- ELL2 (699506): RNA polymerase II elongation factor ELL2 [K15183]
- ELL3 (711271): RNA polymerase II elongation factor ELL3 isoform X3 [K15183]
- ELL (720221): RNA polymerase II elongation factor ELL isoform X1 [K15183]
- AFF4 (709137): AF4/FMR2 family member 4 [K15185]
- MLLT1 (702105): protein ENL isoform X1 [K15187]
- MLLT3 (711732): protein AF-9 isoform X1 [K15187]
- CCNT1 (707754): cyclin-T1 [K15188]
- CCNT2 (708813): cyclin-T2 isoform X2 [K15188]
- TNPO3 (700852): transportin-3 [K15436]
- BICD1 (695170): protein bicaudal D homolog 1 isoform X3 [K18739]
- BICD2 (706621): protein bicaudal D homolog 2 [K18739]
- APOBEC3G (574398): DNA dC->dU-editing enzyme APOBEC-3G [K18750; EC 3.5.4.-]
- APOBEC3C (705870): DNA dC->dU-editing enzyme APOBEC-3C [K18750; EC 3.5.4.-]
- APOBEC3D (705996): DNA dC->dU-editing enzyme APOBEC-3D [K18750; EC 3.5.4.-]
- APOBEC3A (721030): DNA dC->dU-editing enzyme APOBEC-3A [K18750; EC 3.5.4.-]
- APOBEC3B (721047): DNA dC->dU-editing enzyme APOBEC-3B [K18750; EC 3.5.4.-]
- APOBEC3H (723811): DNA dC->dU-editing enzyme APOBEC-3H [K18750; EC 3.5.4.-]
- APOBEC3F (723812): DNA dC->dU-editing enzyme APOBEC-3F [K18750; EC 3.5.4.-]
- SAMHD1 (709060): deoxynucleoside triphosphate triphosphohydrolase SAMHD1 [K22544; EC 3.1.5.-]
- PSIP1 (664733): PC4 and SFRS1-interacting protein [K25057]
- SERINC5 (710413): serine incorporator 5 [K25655]
- SERINC3 (712545): serine incorporator 3 [K25661]
- FEZ1 (713106): fasciculation and elongation protein zeta-1 [K25663]
- MDFIC (706236): MyoD family inhibitor domain-containing protein [K27688]
